Organism: Cuniculiplasma divulgatum PM4 JCM 30641, genome GCF_900090055.1 (Thermoplasmatota); 3 of 11 orthologous groups of one pathway present.

- ThiI, Adenylyl- and sulfurtransferase ThiI (COG0301; EC 2.8.1.4): CPM_RS06005 (WP_083705312.1, 498 aa)
  [ThiI sulfur-carrier protein]-S-sulfanyl-L-cysteine + a uridine in tRNA + 2 reduced [2Fe-2S]-[ferredoxin] + ATP + H(+) = [ThiI sulfur-carrier protein]-L-cysteine + a 4-thiouridine in tRNA + 2 oxidized [2Fe-2S]-[ferredoxin] + AMP + diphosphate
- ThiH, 2-iminoacetate synthase ThiH (COG1060; EC 4.1.99.19): CPM_RS02435 (WP_077076788.1, 369 aa), CPM_RS02440 (WP_077075973.1, 369 aa)
  L-tyrosine + S-adenosyl-L-methionine + NADPH = 2-iminoacetate + 4-methylphenol + 5'-deoxyadenosine + L-methionine + NADP(+)
- ThiL, Thiamine monophosphate kinase (COG0611; EC 2.7.4.16): CPM_RS05615 (WP_077076341.1, 324 aa)
  thiamine phosphate + ATP = thiamine diphosphate + ADP
Not found in this genome: ThiC (COG0422), ThiD (COG0351), ThiS (COG2104), ThiE (COG0352), ThiG (COG2022), ThiM (COG2145), ThiN (COG1564), ThiR (COG1992)

Pathway or system: Thiamine biosynthesis.
